Bacterial secretion system - Jeotgalibaca porci
KEGG pathway jpo03070
Organism: Jeotgalibaca porci (Prokaryotes > Bacteria > Bacilli > Jeotgalibaca)
Projected from a reference pathway through KEGG orthologs, so not all of it need apply to this organism.
Class: Environmental Information Processing > Membrane transport

## Genes
* secE (G7058_06550): preprotein translocase subunit SecE [K03073]
* secG (G7058_01790): preprotein translocase subunit SecG [K03075]
* secY (G7058_08575): preprotein translocase subunit SecY [K03076]
* yajC (G7058_10725): preprotein translocase subunit YajC [K03210]
* yidC (G7058_06055): membrane protein insertase YidC [K03217]
* yidC (G7058_10875): membrane protein insertase YidC [K03217]
* ftsY (G7058_02045): signal recognition particle-docking protein FtsY [K03110]
* ffh (G7058_02035): signal recognition particle protein [K03106; EC 3.6.5.4]
* G7058_11790: type IV secretory system conjugative DNA transfer family protein [K03205; EC 7.4.2.8]
